Pathway: Biosynthesis of various plant secondary metabolites - Enterobacteriaceae endosymbiont of Plateumaris pusilla
KEGG pathway eep00999
Organism: Enterobacteriaceae endosymbiont of Plateumaris pusilla (Prokaryotes > Bacteria > Enterobacteria > unclassified Enterobacteriaceae)
Projected from a reference pathway through KEGG orthologs, so not all of it need apply to this organism.
Class: Metabolism > Biosynthesis of other secondary metabolites

Reactions
  L-Methionine => S-Adenosyl-L-methionine. Orthophosphate + Diphosphate + S-Adenosyl-L-methionine <=> ATP + L-Methionine + H2O (R00177, EC 2.5.1.6). Catalysed by S-adenosylmethionine synthetase: metK (GJT83_00700).
  3-Dehydroshikimate => 3,5-Dehydroshikimate. 3-Dehydroshikimate + NADP+ <=> 3,5-Dehydroshikimate + NADPH + H+ (R12885, EC 1.1.1.25). Catalysed by shikimate dehydrogenase: aroE (GJT83_01340).
